# Lipid metabolism > fatty acid biosynthesis > plastidial fatty acid synthase (ptFAS) system > termination of fatty acid chains > palmitoyl-ACP thioesterase (FATB)

Organism: Trifolium pratense
Source: MapMan bin assignment (PLAZA 5.0)

Genes assigned to this bin (3):
- TPR.G21956
- TPR.G10360
- TPR.G26759

Identifier: 5.1.4.7.2
Parent bin: Lipid metabolism > fatty acid biosynthesis > plastidial fatty acid synthase (ptFAS) system > termination of fatty acid chains
